# Cationic antimicrobial peptide (CAMP) resistance - Neorhizobium galegae bv. officinalis bv. officinalis HAMBI 1141
KEGG pathway ngl01503
Organism: Neorhizobium galegae bv. officinalis bv. officinalis HAMBI 1141 (Prokaryotes > Bacteria > Alphaproteobacteria > Neorhizobium)
Genes are placed on KEGG's reference pathway by orthology. The organism may not use every step.
Class: Human Diseases > Drug resistance: antimicrobial

## Interactions and regulation (reference wiring, genes placed by orthology)
Key: -> activation, -| inhibition, => induced expression, =| repressed expression, --- binding, -+- dissociation, ..> indirect effect, -/- lost interaction, ... state change.
RG1141_CH38680 [acrA]/RG1141_PA10540 [acrA] --- acrB
lpxA -> KDO2-lipid A

## Genes
RG1141_CH12440: N-acetylmuramoyl-L-alanine amidase [K01448; EC 3.5.1.28]
RG1141_CH08780: Peptidase Do [K04771; EC 3.4.21.107]
RG1141_PA09930: Peptidase Do [K04771; EC 3.4.21.107]
RG1141_CH17410: Peptidase Do [K04771; EC 3.4.21.107]
RG1141_CH20360: Peptidase Do [K04771; EC 3.4.21.107]
RG1141_CH38680: Acriflavine resistance protein A [K03585]
RG1141_PA10540: Putative RND efflux membrane fusion protein [K03585]
acrB (RG1141_CH38690): Multidrug efflux system protein AcrB [K18138]
lpxA (RG1141_CH15430): Acyl-(Acyl-carrier-protein)--UDP-N-acety lglucosamine O-acyltransferase LpxA [K00677; EC 2.3.1.129]
RG1141_CH06750: Lysylphosphatidylglycerol synthetase [K14205; EC 2.3.2.3]
RG1141_CH38220: Protein regulated by acid pH [K14205; EC 2.3.2.3]
